superpathway of phospholipid biosynthesis I (bacteria) in Penicillium griseofulvum
Subsystem of Pgriseofulvum (Penicillium-GEMs), a genome-scale metabolic model of Penicillium griseofulvum. It holds 5 reactions and 5 genes.
The model file names no subsystems; reactions are grouped by the subsystem or pathway that their identifiers have in BiGG, VMH, KEGG or MetaCyc, so a group may be only a fragment of its pathway.

reaction | equation | compartment | EC | gene rule | PMID
PHOSPHASERDECARB-RXN: no name PHOSPHASERDECARB-ENZRXN | H+ + a 3-O-sn-phosphatidyl-L-serine -> an L-1-phosphatidylethanolamine + CO2 | CCO-CYTOSOL | - | KXG46356.1 or KXG46640.1 | -
1-ACYLGLYCEROL-3-P-ACYLTRANSFER-RXN: no name ENZRXN0-6620 | an acyl-[acyl-carrier protein] + a 1-acyl-sn-glycerol 3-phosphate -> a holo-[acyl-carrier protein] + a 1,2-diacyl-sn-glycerol 3-phosphate | CCO-CYTOSOL | - | KXG54607.1 | -
CDPDIGLYSYN-RXN: no name ENZRXN66-2437 | H+ + CTP + a 1,2-diacyl-sn-glycerol 3-phosphate -> a CDP-diacylglycerol + diphosphate | CCO-CYTOSOL | - | KXG52676.1 | -
PHOSPHAGLYPSYN-RXN: no name ENZRXN-1807 | sn-glycerol 3-phosphate + a CDP-diacylglycerol -> H+ + 1-(3-sn-phosphatidyl)-sn-glycerol 3-phosphate + CMP | CCO-CYTOSOL | - | KXG49746.1 | -
PGPPHOSPHA-RXN: no name PGPPHOSPHAB-ENZRXN | 1-(3-sn-phosphatidyl)-sn-glycerol 3-phosphate + H2O -> phosphate + an L-1-phosphatidyl-sn-glycerol | CCO-CYTOSOL | - | - | -